MapMan bin: Chromatin organisation > histone chaperone activities > FACT histone chaperone complex
Species: Spirodela polyrhiza
Database: MapMan bin assignment (PLAZA 5.0)
Identifier: 12.2.2
Parent bin: Chromatin organisation > histone chaperone activities
Child terms with annotated genes: Chromatin organisation > histone chaperone activities > FACT histone chaperone complex > component SPT16 (1); Chromatin organisation > histone chaperone activities > FACT histone chaperone complex > component SSRP (2)

Chromatin organisation > histone chaperone activities > FACT histone chaperone complex > component SPT16 (1):
Spipo27G0014900

Chromatin organisation > histone chaperone activities > FACT histone chaperone complex > component SSRP (2):
- Spipo21G0018900
- Spipo8G0033300
